Pathway: O-Antigen nucleotide sugar biosynthesis - Enterococcus raffinosus
KEGG pathway eraf00541
Organism: Enterococcus raffinosus (Prokaryotes > Bacteria > Bacilli > Enterococcus)
The steps and any description are KEGG's general ones. This genome's genes are matched to them by orthology.
Class: Metabolism > Glycan biosynthesis and metabolism

[dTDP-L-Rha biosynthesis, Glc-1P => dTDP-L-Rha (module M00793, complete in this genome)]
1) D-Glucose 1-phosphate => dTDP-glucose. dTTP + D-Glucose 1-phosphate <=> Diphosphate + dTDP-glucose (R02328, EC 2.7.7.24). Catalysed by glucose-1-phosphate thymidylyltransferase: rfbA (J9537_10150).
2) dTDP-glucose => dTDP-4-oxo-6-deoxy-D-glucose. dTDP-glucose <=> dTDP-4-oxo-6-deoxy-D-glucose + H2O (R06513, EC 4.2.1.46). Catalysed by dTDP-glucose 4,6-dehydratase: rfbB (J9537_10140).
3) dTDP-4-oxo-6-deoxy-D-glucose <=> dTDP-4-dehydro-beta-L-rhamnose (R06514, EC 5.1.3.13). Catalysed by dTDP-4-dehydrorhamnose 3,5-epimerase: rfbC (J9537_10145).
4) dTDP-4-dehydro-beta-L-rhamnose => dTDP-L-rhamnose. dTDP-L-rhamnose + NADP+ <=> dTDP-4-dehydro-beta-L-rhamnose + NADPH + H+ (R02777, EC 1.1.1.133). Catalysed by dTDP-4-dehydrorhamnose reductase: rfbD (J9537_10135), J9537_15990.

[Further reactions]
UDP-N-acetyl-alpha-D-glucosamine <=> UDP-N-acetyl-D-mannosamine (R00420, EC 5.1.3.14). Catalysed by UDP-N-acetylglucosamine 2-epimerase (non-hydrolysing): wecB (J9537_13915), wecB (J9537_17530).
D-Glucose 1-phosphate <=> UDP-glucose. UTP + D-Glucose 1-phosphate <=> Diphosphate + UDP-glucose (R00289, EC 2.7.7.9). Catalysed by UTP--glucose-1-phosphate uridylyltransferase: galU (J9537_03815).
N-Acetyl-alpha-D-glucosamine 1-phosphate => UDP-N-acetyl-alpha-D-glucosamine. UTP + N-Acetyl-alpha-D-glucosamine 1-phosphate <=> Diphosphate + UDP-N-acetyl-alpha-D-glucosamine (R00416, EC 2.7.7.23). Catalysed by bifunctional UDP-N-acetylglucosamine pyrophosphorylase / glucosamine-1-phosphate N-acetyltransferase: glmU (J9537_01155).

[Other genes on the map]
galE (J9537_09600): UDP-glucose 4-epimerase GalE [K01784; EC 5.1.3.2]
J9537_10030: NAD-dependent epimerase/dehydratase family protein [K01784; EC 5.1.3.2]
galE (J9537_16825): UDP-glucose 4-epimerase GalE [K01784; EC 5.1.3.2]
glf (J9537_16535): UDP-galactopyranose mutase [K01854; EC 5.4.99.9]
J9537_02585: class I mannose-6-phosphate isomerase [K01809; EC 5.3.1.8]
manA (J9537_10745): mannose-6-phosphate isomerase, class I [K01809; EC 5.3.1.8]
J9537_15960: class I mannose-6-phosphate isomerase [K01809; EC 5.3.1.8]

[Modules complete in this genome]
dTDP-L-Rha biosynthesis, Glc-1P => dTDP-L-Rha (M00793)
